Organism: Rhodoferax saidenbachensis. Proteins placed by automatic annotation (unreviewed entries).

Sub-pathway: L-homocysteine from S-adenosyl-L-homocysteine
Step 1 of 1: adenosylhomocysteinase (EC 3.13.2.1). Genes: ahcY (RS694_03450, A0A1P8K6S4)
  S-adenosyl-L-homocysteine + H2O = L-homocysteine + adenosine [RHEA:21708]

Pathway: L-homocysteine biosynthesis (amino-acid biosynthesis) in Rhodoferax saidenbachensis.
